Gluconeogenesis in Kibdelosporangium phytohabitans KLBMP1111

Genome GCF_001302585.1 (Actinomycetota); 3 of 6 orthologous groups present.

- PpsA, Phosphoenolpyruvate synthase/pyruvate phosphate dikinase (COG0574; EC 2.7.9.1;EC 2.7.9.2): AOZ06_RS10340 (WP_054296547.1, 786 aa), AOZ06_RS18095 (WP_054290482.1, 507 aa), AOZ06_RS18110 (WP_054290485.1, 347 aa), AOZ06_RS26585 (WP_054291896.1, 303 aa), AOZ06_RS46950 (WP_063810237.1, 413 aa), AOZ06_RS60960 (WP_054295254.1, 183 aa), AOZ06_RS60980 (WP_236951958.1, 54 aa)
  pyruvate + phosphate + ATP = phosphoenolpyruvate + AMP + diphosphate + H(+); pyruvate + ATP + H2O = phosphoenolpyruvate + AMP + phosphate + 2 H(+)
- PckG, Phosphoenolpyruvate carboxykinase, GTP-dependent (COG1274; EC 4.1.1.32): AOZ06_RS52500 (WP_054296227.1, 604 aa)
  oxaloacetate + GTP = phosphoenolpyruvate + GDP + CO2
- SuhB, Archaeal fructose-1,6-bisphosphatase (COG0483; EC 3.1.3.11): AOZ06_RS14620 (WP_054289894.1, 268 aa), AOZ06_RS19105 (WP_054290651.1, 265 aa), AOZ06_RS48320 (WP_157233650.1, 253 aa), AOZ06_RS48930 (WP_054295632.1, 270 aa), AOZ06_RS50305 (WP_054295856.1, 281 aa)
  beta-D-fructose 1,6-bisphosphate + H2O = beta-D-fructose 6-phosphate + phosphate
Not found in this genome: PckA (COG1866), Fbp (COG0158), FbpC (COG3855)
